geranyl diphosphate biosynthesis

Organism: Chromochloris zofingiensis
Source: CzofingiensisCyc enzyme list, placed on PMN pathways by enzyme name (computationally predicted pathway/genome database)

Identifier: PWY-5122
Synonyms: GPP biosynthesis
Pathway class: All-trans Polyprenyl Diphosphate Biosynthesis
Linked pathways: 3-methylbut-3-en-1-yl diphosphate -> methylerythritol phosphate pathway I
Evidence in the reference record: experimental

Summary (from the reference record of this pathway):
General Information: geranyl diphosphate (geranyl pyrophosphate, GPP) is the universal precursor of several classes of compounds, including the monoterpenes, a diverse group of compounds crucial for numerous biological roles. In plants monoterpenes are involved in defence against herbivores and pathogens, allelopathic interactions and pollination. Monoterpenes are also amongst the most important constituents of flavorings and fragrances for human consumption and can serve as therapeutic agents in human medicine (for review see [PMID 11069698]). GPP is produced by geranyl pyrophosphate synthases which catalyze the condensation of 3-methylbut-3-en-1-yl diphosphate (isopentenyl pyrophosphate, IPP) with prenyl diphosphate (dimethylallyl pyrophosphate, DMAPP) following a head-to-tail mechanism. In plants GPP is synthesized in plastids; IPP and DMAPP originate from the methylerythritol phosphate pathway I.

Steps:
1. prenyl diphosphate + 3-methylbut-3-en-1-yl diphosphate => geranyl diphosphate + diphosphate (EC 2.5.1.1; GPPSYN-RXN)
   enzyme: geranyl diphosphate synthase, encoded by Cz02g19200, Cz02g31110

Genes (2): Cz02g19200, Cz02g31110
